Glycerophospholipid metabolism - Mangrovimonas cancribranchiae
KEGG pathway mcaa00564
Organism: Mangrovimonas cancribranchiae (Prokaryotes > Bacteria > Bacteroidota > Mangrovimonas)
The steps and any description are KEGG's general ones. This genome's genes are matched to them by orthology.
Only part of this genome's gene assignments is listed here.
Class: Metabolism > Lipid metabolism

[Reactions]
  sn-Glycero-3-phosphocholine => sn-Glycerol 3-phosphate + Choline. sn-Glycero-3-phosphocholine + H2O <=> Choline + sn-Glycerol 3-phosphate (R01030, EC 3.1.4.46). Catalysed by glycerophosphoryl diester phosphodiesterase: R3L15_08695.
  sn-Glycero-3-phosphoethanolamine => Ethanolamine + sn-Glycerol 3-phosphate. sn-Glycero-3-phosphoethanolamine + H2O <=> Ethanolamine + sn-Glycerol 3-phosphate (R01470, EC 3.1.4.46). Catalysed by glycerophosphoryl diester phosphodiesterase: R3L15_08695.
  Phosphatidylglycerol => Cardiolipin. 2 Phosphatidylglycerol <=> Cardiolipin + Glycerol (R07390, EC 2.7.8.-). Catalysed by cardiolipin synthase A/B: cls (R3L15_07865).
